Organism: Medicago truncatula
Source: MapMan bin assignment (PLAZA 5.0)

Genes assigned to this bin (1):
- Medtr6g022730

MapMan bin: Cytoskeleton organisation > microtubular network > microtubule Tubulin heterodimer formation > Augmin gamma-Tubulin Ring Complex recruiting complex > component AUG6
Identifier: 20.1.2.2.6
Parent bin: Cytoskeleton organisation > microtubular network > microtubule Tubulin heterodimer formation > Augmin gamma-Tubulin Ring Complex recruiting complex
